One subsystem of Methylocystis_hirsuta (SergioBordel/ModelsMethanotrophs), a genome-scale metabolic model of Methylocystis hirsuta: 3 reactions and 1 gene.
The model file names no subsystems; reactions are grouped by the subsystem or pathway that their identifiers have in BiGG, VMH, KEGG or MetaCyc, so a group may be only a fragment of its pathway.

reaction | equation | compartment | EC | gene rule | PMID
Acetoin racemase | ACTN <-> (S)-Acetoin | cytosol_0 | 5.1.2.4 | 369798.4.peg.819 | -
Acetoacetate:CoA ligase (AMP-forming) | ATP + CoA + Acetoacetate -> PPi + AMP + H+ + Acetoacetyl-CoA | cytosol_0 | 6.2.1.16 | - | -
Butanoyl-CoA:acetate CoA-transferase | Acetyl-CoA + Butyrate -> Acetate + Butyryl-CoA | cytosol_0 | 2.8.3.8 | - | -

Subsystem: Butanoate metabolism